One subsystem of EMBL GEMs Legionella cherrii ORW, a genome-scale metabolic model of Legionella cherrii ORW: 5 reactions and 6 genes.
The model file names no subsystems; reactions are grouped by the subsystem or pathway that their identifiers have in BiGG, VMH, KEGG or MetaCyc, so a group may be only a fragment of its pathway.

reaction | equation | compartment | EC | gene rule | PMID
Malic enzyme (NAD) | L-Malate + NAD+ -> CO2 + NADH + Pyruvate | cytosol | 1.1.1.39 | WP_028379811.1 or WP_058388042.1 | -
Malic enzyme (NADP) | L-Malate + NADP+ -> CO2 + NADPH + Pyruvate | cytosol | 1.1.1.40 | WP_028382368.1 | -
Inorganic diphosphatase | H2O + Diphosphate -> H+ + 2 Phosphate | cytosol | 3.6.1.1 | WP_028381760.1 or WP_028381927.1 | -
Inorganic triphosphatase | H2O + Inorganic triphosphate -> H+ + Phosphate + Diphosphate | cytosol | 3.6.1.25 | WP_028381927.1 | -
Phosphoenolpyruvate carboxylase | CO2 + H2O + Phosphoenolpyruvate -> H+ + Oxaloacetate + Phosphate | cytosol | 4.1.1.31 | WP_028381261.1 | -

Genes: WP_028379811.1, WP_058388042.1, WP_028382368.1, WP_028381760.1, WP_028381927.1, WP_028381261.1

Subsystem: Anaplerotic Reactions